EMBL GEMs Diplorickettsia massiliensis 20B: Exchange and demand reactions
Organism: Diplorickettsia massiliensis 20B
109 reactions.

Boundary reactions, extracellular space, both ways: H2O; Meso-2,6-Diaminoheptanedioate; H+; 2-Oxobutanoate; L-Leucine; 4-Aminobenzoate; 4-Hydroxybenzoate; Chloride; 6-Phospho-D-gluconate; 4-Aminobutanoate; Acetoacetate; Acetaldehyde; Acetate; Phosphate; R Acetoin; Ammonium; Agmatine; Aminoimidazole-riboside; 2-Oxoglutarate; D-Alanyl-D-alanine; L-Asparagine; L-Glutamine; L-Serine; L-Threonine; L-Arginine; AMP; Cys-Gly; N-Acetyl-D-glucosamine(anhydrous)N-Acetylmuramic acid; Fe3+; Ornithine; L-Aspartate; L-Phenylalanine; Arsenite; Arsenate; Potassium; L-Proline; Methanol; Butyrate (n-C4:0); Benzoate; Calcium; Chorismate; Magnesium; Mn2+; Co2+; Zinc; Succinate; Formate; Cold adapted KDO(2)-lipid (A); CMP; CO2; Coenzyme A; Cu2+; O2; L-Glutamate; Diacetyl; Ethanolamine; Ethanol; H2; Fe2+; Enterochelin; Fe-enterobactin; Sn-Glycero-3-phosphoethanolamine; D-Galactose; D-Galactarate; D-Gluconate; D-Glucarate; D-Glucuronate; D-Glyceraldehyde; Glycine betaine; Glycolate; Glycerol; 4-Amino-4-deoxy-L-arabinose modified core oligosaccharide lipid A (G. metallireducens, variant 1); GMP; Guanine; Hydrogen sulfide; Protoheme; L-Histidine; Hypoxanthine; Hexanoate (n-C6:0); Taurine; L-Idonate; L-Isoleucine; Myo-Inositol; D-Mannose 6-phosphate; L-Methionine; Undecaprenyl-diphospho-N-acetylmuramoyl-(N-acetylglucosamine)-L-ala-D-glu-meso-2,6-diaminopimeloyl-D-ala-D-ala; NMN; Nitrite; UMP; Nitrate; Orotate; Phenylacetic acid; Phthiocerol dimycocerosate A (Mtb); Propionate (n-C3:0); L-Prolinylglycine; Putrescine; Pyruvate; Sulfate; L-Tryptophan; L-Tyrosine; L-Valine; Urea; Sulfur; L-tartrate; Thymidine; Toluene.
Boundary reactions, cytosol, leaves the system: 2-Octaprenyl-6-hydroxyphenol; 4-Hydroxy-benzyl alcohol; Aminoacetaldehyde.